Pathway: Carbon fixation in photosynthetic organisms - Glutamicibacter arilaitensis
KEGG pathway aai00710
Organism: Glutamicibacter arilaitensis (Prokaryotes > Bacteria > Actinomycetota > Glutamicibacter)
Projected from a reference pathway through KEGG orthologs, so not all of it need apply to this organism.
Class: Metabolism > Energy metabolism

Reductive pentose phosphate cycle (Calvin cycle) (module M00165, partly present)
Step 1: CO2 + D-Ribulose 1,5-bisphosphate => 3-Phospho-D-glycerate. Reaction R00024. No gene is listed for this step.
Step 2: 3-Phospho-D-glycerate => 3-Phospho-D-glyceroyl phosphate. ATP + 3-Phospho-D-glycerate <=> ADP + 3-Phospho-D-glyceroyl phosphate (R01512, EC 2.7.2.3). Catalysed by phosphoglycerate kinase: pgk (AARI_19020).
Step 3: 3-Phospho-D-glyceroyl phosphate => D-Glyceraldehyde 3-phosphate. D-Glyceraldehyde 3-phosphate + Orthophosphate + NAD+ <=> 3-Phospho-D-glyceroyl phosphate + NADH + H+ (R01061, EC 1.2.1.12). Catalysed by glyceraldehyde 3-phosphate dehydrogenase (phosphorylating): gap (AARI_15720), gap (AARI_19030).
Step 4: D-Glyceraldehyde 3-phosphate <=> Glycerone phosphate (R01015, EC 5.3.1.1). Catalysed by triosephosphate isomerase (TIM): tpiA (AARI_19010).
Step 5: D-Glyceraldehyde 3-phosphate + Glycerone phosphate => D-Fructose 1,6-bisphosphate. D-Fructose 1,6-bisphosphate <=> Glycerone phosphate + D-Glyceraldehyde 3-phosphate (R01068, EC 4.1.2.13). Catalysed by fructose-bisphosphate aldolase, class II: fba (AARI_02070).
Step 6: D-Fructose 1,6-bisphosphate => D-Fructose 6-phosphate. D-Fructose 1,6-bisphosphate + H2O <=> D-Fructose 6-phosphate + Orthophosphate (R00762, EC 3.1.3.11). Catalysed by fructose-1,6-bisphosphatase II: glpX (AARI_07650).
Step 7: D-Fructose 6-phosphate + D-Glyceraldehyde 3-phosphate <=> D-Erythrose 4-phosphate + D-Xylulose 5-phosphate (R01067, EC 2.2.1.1). Catalysed by transketolase: tkt (AARI_18870), AARI_31590, AARI_31600.
Step 8: D-Erythrose 4-phosphate + Glycerone phosphate => Sedoheptulose 1,7-bisphosphate. Sedoheptulose 1,7-bisphosphate <=> Glycerone phosphate + D-Erythrose 4-phosphate (R01829, EC 4.1.2.13). Catalysed by fructose-bisphosphate aldolase, class II: fba.
Step 9: From the product of step 7: D-Erythrose 4-phosphate + D-Fructose 6-phosphate => Sedoheptulose 7-phosphate + D-Glyceraldehyde 3-phosphate. Sedoheptulose 7-phosphate + D-Glyceraldehyde 3-phosphate <=> D-Erythrose 4-phosphate + D-Fructose 6-phosphate (R08575, EC 2.2.1.2). Catalysed by transaldolase: tal (AARI_18880).
Step 10: From the product of step 8: Sedoheptulose 1,7-bisphosphate => Sedoheptulose 7-phosphate. Reaction R01845. No gene is listed for this step.
Step 11: Sedoheptulose 7-phosphate + D-Glyceraldehyde 3-phosphate <=> D-Ribose 5-phosphate + D-Xylulose 5-phosphate (R01641, EC 2.2.1.1). Catalysed by transketolase: tkt, AARI_31590, AARI_31600.
Step 12: D-Ribose 5-phosphate <=> D-Ribulose 5-phosphate (R01056, EC 5.3.1.6). Catalysed by ribose 5-phosphate isomerase B: rpi (AARI_18550).
Step 13: From the product of step 11: D-Xylulose 5-phosphate => D-Ribulose 5-phosphate. D-Ribulose 5-phosphate <=> D-Xylulose 5-phosphate (R01529, EC 5.1.3.1). Catalysed by ribulose-phosphate 3-epimerase: rpe (AARI_19650).
Step 14: D-Ribulose 5-phosphate => D-Ribulose 1,5-bisphosphate. Reaction R01523. No gene is listed for this step.
